phosphoinositide metabolic pathway
Mus musculus, Rat Genome Database Pathway Ontology annotations

Reversible phosphorylation of phosphatidylinositol at the 3, 4, and/or 5 position of the inositol ring with one or more phosphate groups by the action of phosphatidylinositol kinases and phosphatases gives rise to several different phosphoinositides (PIs) whose various distribution is important to cellular membrane identity. PIs are involved in various transport and trafficking, signaling and metabolic pathways. As such, alteration of PIs metabolism is implicated in a wide range of human diseases.

Identifier: PW:0002418
Parent terms: is a phosphatidylinositol metabolic pathway
Evidence codes: ISO sequence orthology

Genes annotated directly: ISO from SMPDB (23):
Pi4ka Inpp4b Cdipt Pik3cd Pikfyve Synj1 Inpp5d Ambra1 Pik3r4 Pik3c2a Pik3r1 Pip4k2a Pik3ca Vac14 Pik3c3 Plcb1 Becn1 Pten Inpp5e Egfr Pip5k1a Erbb2 Fig4
